One subsystem of AGORA2 Lactobacillus rhamnosus ERR2221226, a genome-scale metabolic model of Lactobacillus rhamnosus ERR2221226, version 2.01: 111 reactions and 18 genes.
Reactions are grouped by the subsystem they have in other AGORA2 strains.

1. 14-methyl-hexa-decanoyl-ACP[acyl-carrier-protein] transferase, EC 2.3.1.180
   14-methyl-hexa-decanoyl-ACP + CoA ⇌ acyl carrier protein + fa12coa,Anteiso-C17:0 CoA Anteisoheptadecanoyl-CoA  (cytoplasm)
   Genes: ERR2221226.contigs.RAST.CDS.254

2. 2-methylbutanoyl-CoA[acyl-carrier-protein] transferase, EC 2.3.1.180
   2-methylbutanoyl-CoA(4-) + acyl carrier protein ⇌ 2-methylbutanoyl-ACP,2-methylbutyryl-ACP + CoA  (cytoplasm)
   Genes: ERR2221226.contigs.RAST.CDS.254

3. 12-methyl-tetra-decanoyl-ACP[acyl-carrier-protein] transferase, EC 2.3.1.180
   12-methyl-tetra-decanoyl-ACP + CoA ⇌ acyl carrier protein + fa4coa,Anteiso-C15:0 CoA Anteisopentadecanoyl-CoA  (cytoplasm)
   Genes: ERR2221226.contigs.RAST.CDS.254

4. 2-methylpropionyl-CoA[acyl-carrier-protein] transferase, EC 2.3.1.180
   acyl carrier protein + isobutyryl-CoA(4-) ⇌ 2-methylpropionyl-ACP,isobutyryl-ACP + CoA  (cytoplasm)
   Genes: ERR2221226.contigs.RAST.CDS.254

5. 14-methyl-pentadecanoyl-ACP[acyl-carrier-protein] transferase, EC 2.3.1.180
   14-methyl-pentadecanoyl-ACP + CoA ⇌ acyl carrier protein + fa6coa,Iso-C16:0 CoA Isohexadecanoyl-CoA  (cytoplasm)
   Genes: ERR2221226.contigs.RAST.CDS.254

6. 15-methyl-hexa-decanoyl-ACP[acyl-carrier-protein] transferase, EC 2.3.1.180
   15-methyl-hexa-decanoyl-ACP + CoA ⇌ acyl carrier protein + fa11coa, Iso-C17:0 CoA Isoheptadecanoyl-CoA  (cytoplasm)
   Genes: ERR2221226.contigs.RAST.CDS.254

7. 13-methyl-tetra-decanoyl-ACP[acyl-carrier-protein] transferase, EC 2.3.1.180
   13-methyl-tetra-decanoyl-ACP + CoA ⇌ acyl carrier protein + fa3coa,Iso-C15:0 CoA Isopentadecanoyl-CoA  (cytoplasm)
   Genes: ERR2221226.contigs.RAST.CDS.254

8. 12-methyl-tridecanoyl-ACP[acyl-carrier-protein] transferase, EC 2.3.1.180
   12-methyl-tridecanoyl-ACP + CoA ⇌ acyl carrier protein + fa1coa,Iso-C14:0 CoA Isotetradecanoyl-CoA  (cytoplasm)
   Genes: ERR2221226.contigs.RAST.CDS.254

9. 3-methylbutanoyl-CoA[acyl-carrier-protein] transferase, EC 2.3.1.180
   acyl carrier protein + Isovaleryl-CoA ⇌ 3-methylbutanoyl-ACP,isovaleryl-ACP + CoA  (cytoplasm)
   Genes: ERR2221226.contigs.RAST.CDS.254

10. hexadecanoyl-ACP[acyl-carrier-protein] transferase, EC 2.3.1.180
   CoA + Palmitoyl-ACP (n-C16:0ACP) ⇌ acyl carrier protein + Palmitoyl-CoA (n-C16:0CoA)  (cytoplasm)
   Genes: ERR2221226.contigs.RAST.CDS.254

11. stearyl-ACP[acyl-carrier-protein] transferase, EC 2.3.1.180
   CoA + Octadecanoyl-ACP (n-C18:0ACP) ⇌ acyl carrier protein + Stearoyl-CoA (n-C18:0CoA)  (cytoplasm)
   Genes: ERR2221226.contigs.RAST.CDS.254

12. tetradecanoyl-ACP[acyl-carrier-protein] transferase, EC 2.3.1.180
   CoA + Myristoyl-ACP (n-C14:0ACP) ⇌ acyl carrier protein + Tetradecanoyl-CoA (n-C14:0CoA)  (cytoplasm)
   Genes: ERR2221226.contigs.RAST.CDS.254

13. myristoyl-1-acylglycerol-3-phosphate O-acyltransferase, EC 2.3.1.51
   1-tetradecanoyl-sn-glycerol 3-phosphate + Tetradecanoyl-CoA (n-C14:0CoA) → CoA + 1,2-ditetradecanoyl-sn-glycerol 3-phosphate  (cytoplasm)
   Genes: ERR2221226.contigs.RAST.CDS.2107

14. CDP-diacylglycerol synthetase (n-C14:0), EC 2.7.7.41
   CTP + H+ + 1,2-ditetradecanoyl-sn-glycerol 3-phosphate → CDP-1,2-ditetradecanoylglycerol + Diphosphate  (cytoplasm)
   Genes: ERR2221226.contigs.RAST.CDS.2116

15. Phosphatidylglycerol synthase (n-C14:0), EC 2.7.8.5
   CDP-1,2-ditetradecanoylglycerol + Glycerol 3-phosphate → CMP + H+ + Phosphatidylglycerophosphate (ditetradecanoyl, n-C14:0)  (cytoplasm)
   Genes: ERR2221226.contigs.RAST.CDS.1052

16. stearoyl-1-acylglycerol-3-phosphate O-acyltransferase, EC 2.3.1.51
   1-octadecanoyl-sn-glycerol 3-phosphate + Stearoyl-CoA (n-C18:0CoA) → CoA + 1,2-dioctadecanoyl-sn-glycerol 3-phosphate  (cytoplasm)
   Genes: ERR2221226.contigs.RAST.CDS.2107

17. CDP-diacylglycerol synthetase (n-C18:0), EC 2.7.7.41
   CTP + H+ + 1,2-dioctadecanoyl-sn-glycerol 3-phosphate → CDP-1,2-dioctadecanoylglycerol + Diphosphate  (cytoplasm)
   Genes: ERR2221226.contigs.RAST.CDS.2116

18. Phosphatidylglycerol synthase (n-C18:0), EC 2.7.8.5
   CDP-1,2-dioctadecanoylglycerol + Glycerol 3-phosphate → CMP + H+ + Phosphatidylglycerophosphate (dioctadecanoyl, n-C18:0)  (cytoplasm)
   Genes: ERR2221226.contigs.RAST.CDS.1052

19. phosphatidylglycerol phosphate phosphatase (n-C18:0), EC 3.1.3.27
   H2O + Phosphatidylglycerophosphate (dioctadecanoyl, n-C18:0) → Phosphatidylglycerol (dioctadecanoyl, n-C18:0) + phosphate  (cytoplasm)

20. stearoyl-cardiolipin synthase, EC 2.7.8.-
   2 Phosphatidylglycerol (dioctadecanoyl, n-C18:0) ⇌ cardiolipin (tetraoctadecanoyl, n-C18:0) + Glycerol  (cytoplasm)
   Genes: ERR2221226.contigs.RAST.CDS.2704 or ERR2221226.contigs.RAST.CDS.2897

21. myristoyl-cardiolipin synthase, EC 2.7.8.-
   2 Phosphatidylglycerol (ditetradecanoyl, n-C14:0) ⇌ cardiolipin (tetratetradecanoyl, n-C14:0) + Glycerol  (cytoplasm)
   Genes: ERR2221226.contigs.RAST.CDS.2897 or ERR2221226.contigs.RAST.CDS.2704

22. palmitoyl-cardiolipin synthase, EC 2.7.8.-
   2 Phosphatidylglycerol (dihexadecanoyl, n-C16:0) ⇌ cardiolipin (tetrahexadecanoyl, n-C16:0) + Glycerol  (cytoplasm)
   Genes: ERR2221226.contigs.RAST.CDS.2704 or ERR2221226.contigs.RAST.CDS.2897

23. anteisopentadecanoyl-cardiolipin synthase, EC 2.7.8.-
   2 Phosphatidylglycerol (12-methyl-tetradecanoyl, anteiso-C15) ⇌ cardiolipin (12-methyl-tetradecanoyl, anteiso-C15) + Glycerol  (cytoplasm)
   Genes: ERR2221226.contigs.RAST.CDS.2897 or ERR2221226.contigs.RAST.CDS.2704

24. anteisoheptadecanoyl-cardiolipin synthase, EC 2.7.8.-
   2 Phosphatidylglycerol (14-methyl-hexadecanoyl, anteiso-C17) ⇌ cardiolipin (14-methyl-hexadecanoyl, anteiso-C17) + Glycerol  (cytoplasm)
   Genes: ERR2221226.contigs.RAST.CDS.2897 or ERR2221226.contigs.RAST.CDS.2704

25. isotetradecanoyl-cardiolipin synthase, EC 2.7.8.-
   2 Phosphatidylglycerol (12-methyltridecanoyl, iso-C14) ⇌ cardiolipin (12-methyl-tridecanoyl, iso-C14) + Glycerol  (cytoplasm)
   Genes: ERR2221226.contigs.RAST.CDS.2897 or ERR2221226.contigs.RAST.CDS.2704

26. isopentadecanoyl-cardiolipin synthase, EC 2.7.8.-
   2 Phosphatidylglycerol (13-methyltetradecanoyl, iso-C15) ⇌ cardiolipin (13-methyl-tetradecanoyl, iso-C15) + Glycerol  (cytoplasm)
   Genes: ERR2221226.contigs.RAST.CDS.2897 or ERR2221226.contigs.RAST.CDS.2704

27. isohexadecanoyl-cardiolipin synthase, EC 2.7.8.-
   2 Phosphatidylglycerol (14-methylpentadecanoyl, iso-C16) ⇌ cardiolipin (14-methyl-pentadecanoyl, iso-C16) + Glycerol  (cytoplasm)
   Genes: ERR2221226.contigs.RAST.CDS.2897 or ERR2221226.contigs.RAST.CDS.2704

28. isoheptadecanoyl-cardiolipin synthase, EC 2.7.8.-
   2 Phosphatidylglycerol (15-methyl-hexadecanoyl, iso-C17) ⇌ cardiolipin (15-methyl-hexadecanoyl, iso-C17) + Glycerol  (cytoplasm)
   Genes: ERR2221226.contigs.RAST.CDS.2897 or ERR2221226.contigs.RAST.CDS.2704

29. Glycerol dehydrogenase, EC 1.1.1.6
   Glycerol + NAD+ → glycerone + H+ + NADH  (cytoplasm)
   Genes: ERR2221226.contigs.RAST.CDS.53

30. Glycerol Kinase, EC 2.7.1.30
   ATP + Glycerol → ADP + Glycerol 3-phosphate + H+  (cytoplasm)
   Genes: ERR2221226.contigs.RAST.CDS.2406 or ERR2221226.contigs.RAST.CDS.1879

31. glycerol-3-phosphate acyltransferase (C12:0), EC 2.3.1.15
   Dodecanoyl-ACP (n-C12:0ACP) + Glycerol 3-phosphate → 1-acyl-sn-glycerol 3-phosphate(2-) + acyl carrier protein  (cytoplasm)
   Genes: ERR2221226.contigs.RAST.CDS.2846 and ERR2221226.contigs.RAST.CDS.2079

32. 1-tetradecanoyl-sn-glycerol 3-phosphate O-acyltransferase (n-C12:0), EC 2.3.1.51
   1-acyl-sn-glycerol 3-phosphate(2-) + Dodecanoyl-ACP (n-C12:0ACP) → acyl carrier protein + 1,2-didodecanoyl-sn-glycerol 3-phosphate  (cytoplasm)
   Genes: ERR2221226.contigs.RAST.CDS.2107

33. CDP-diacylglycerol synthetase (n-C12:0), EC 2.7.7.41
   CTP + H+ + 1,2-didodecanoyl-sn-glycerol 3-phosphate → CDP-1,2-didodecanoylglycerol + Diphosphate  (cytoplasm)
   Genes: ERR2221226.contigs.RAST.CDS.2116

34. Phosphatidylglycerol synthase (n-C12:0), EC 2.7.8.5
   CDP-1,2-didodecanoylglycerol + Glycerol 3-phosphate → CMP + H+ + Phosphatidylglycerophosphate (didodecanoyl, n-C12:0)  (cytoplasm)
   Genes: ERR2221226.contigs.RAST.CDS.1052

35. glycerol-3-phosphate acyltransferase (C14:0), EC 2.3.1.15
   Glycerol 3-phosphate + Myristoyl-ACP (n-C14:0ACP) → 1-tetradecanoyl-sn-glycerol 3-phosphate + acyl carrier protein  (cytoplasm)
   Genes: ERR2221226.contigs.RAST.CDS.2846 and ERR2221226.contigs.RAST.CDS.2079

36. 1-tetradecanoyl-sn-glycerol 3-phosphate O-acyltransferase (n-C14:0), EC 2.3.1.51
   1-tetradecanoyl-sn-glycerol 3-phosphate + Myristoyl-ACP (n-C14:0ACP) → acyl carrier protein + 1,2-ditetradecanoyl-sn-glycerol 3-phosphate  (cytoplasm)
   Genes: ERR2221226.contigs.RAST.CDS.2107

37. glycerol-3-phosphate acyltransferase (C14:1), EC 2.3.1.15
   Glycerol 3-phosphate + cis-tetradec-7-enoyl-[acyl-carrier protein] (n-C14:1) → 1-tetradec-7-enoyl-sn-glycerol 3-phosphate + acyl carrier protein  (cytoplasm)
   Genes: ERR2221226.contigs.RAST.CDS.2079 and ERR2221226.contigs.RAST.CDS.2846

38. 1-tetradec-7-enoyl-sn-glycerol 3-phosphate O-acyltransferase (n-C14:1), EC 2.3.1.51
   1-tetradec-7-enoyl-sn-glycerol 3-phosphate + cis-tetradec-7-enoyl-[acyl-carrier protein] (n-C14:1) → acyl carrier protein + 1,2-ditetradec-7-enoyl-sn-glycerol 3-phosphate  (cytoplasm)
   Genes: ERR2221226.contigs.RAST.CDS.2107

39. CDP-diacylglycerol synthetase (n-C14:1), EC 2.7.7.41
   CTP + H+ + 1,2-ditetradec-7-enoyl-sn-glycerol 3-phosphate → CDP-1,2-ditetradec-7-enoylglycerol + Diphosphate  (cytoplasm)
   Genes: ERR2221226.contigs.RAST.CDS.2116

40. Phosphatidylglycerol synthase (n-C14:1), EC 2.7.8.5
   CDP-1,2-ditetradec-7-enoylglycerol + Glycerol 3-phosphate → CMP + H+ + Phosphatidylglycerophosphate (ditetradec-7-enoyl, n-C14:1)  (cytoplasm)
   Genes: ERR2221226.contigs.RAST.CDS.1052

41. glycerol-3-phosphate acyltransferase (C16:0), EC 2.3.1.15
   Glycerol 3-phosphate + Palmitoyl-ACP (n-C16:0ACP) → 1-hexadecanoyl-sn-glycerol 3-phosphate + acyl carrier protein  (cytoplasm)
   Genes: ERR2221226.contigs.RAST.CDS.2846 and ERR2221226.contigs.RAST.CDS.2079

42. palmitoyl-1-acylglycerol-3-phosphate O-acyltransferase, EC 2.3.1.51
   1-hexadecanoyl-sn-glycerol 3-phosphate + Palmitoyl-CoA (n-C16:0CoA) → CoA + 1,2-dihexadecanoyl-sn-glycerol 3-phosphate  (cytoplasm)
   Genes: ERR2221226.contigs.RAST.CDS.2107

43. CDP-diacylglycerol synthetase (n-C16:0), EC 2.7.7.41
   CTP + H+ + 1,2-dihexadecanoyl-sn-glycerol 3-phosphate → CDP-1,2-dihexadecanoylglycerol + Diphosphate  (cytoplasm)
   Genes: ERR2221226.contigs.RAST.CDS.2116

44. Phosphatidylglycerol synthase (n-C16:0), EC 2.7.8.5
   CDP-1,2-dihexadecanoylglycerol + Glycerol 3-phosphate → CMP + H+ + Phosphatidylglycerophosphate (dihexadecanoyl, n-C16:0)  (cytoplasm)
   Genes: ERR2221226.contigs.RAST.CDS.1052

45. 1-hexadecanoyl-sn-glycerol 3-phosphate O-acyltransferase (n-C16:0), EC 2.3.1.51
   1-hexadecanoyl-sn-glycerol 3-phosphate + Palmitoyl-ACP (n-C16:0ACP) → acyl carrier protein + 1,2-dihexadecanoyl-sn-glycerol 3-phosphate  (cytoplasm)
   Genes: ERR2221226.contigs.RAST.CDS.2107

46. glycerol-3-phosphate acyltransferase (C16:1), EC 2.3.1.15
   Glycerol 3-phosphate + cis-hexadec-9-enoyl-[acyl-carrier protein] (n-C16:1) → 1-hexadec-9-enoyl-sn-glycerol 3-phosphate + acyl carrier protein  (cytoplasm)
   Genes: ERR2221226.contigs.RAST.CDS.2846 and ERR2221226.contigs.RAST.CDS.2079

47. 1-hexadec-7-enoyl-sn-glycerol 3-phosphate O-acyltransferase (n-C16:1), EC 2.3.1.51
   1-hexadec-9-enoyl-sn-glycerol 3-phosphate + cis-hexadec-9-enoyl-[acyl-carrier protein] (n-C16:1) → acyl carrier protein + 1,2-dihexadec-9-enoyl-sn-glycerol 3-phosphate  (cytoplasm)
   Genes: ERR2221226.contigs.RAST.CDS.2107

48. CDP-diacylglycerol synthetase (n-C16:1), EC 2.7.7.41
   CTP + H+ + 1,2-dihexadec-9-enoyl-sn-glycerol 3-phosphate → CDP-1,2-dihexadec-9-enoylglycerol + Diphosphate  (cytoplasm)
   Genes: ERR2221226.contigs.RAST.CDS.2116

49. Phosphatidylglycerol synthase (n-C16:1), EC 2.7.8.5
   CDP-1,2-dihexadec-9-enoylglycerol + Glycerol 3-phosphate → CMP + H+ + Phosphatidylglycerophosphate (dihexadec-9-enoyl, n-C16:1)  (cytoplasm)
   Genes: ERR2221226.contigs.RAST.CDS.1052

50. glycerol-3-phosphate acyltransferase (C18:0), EC 2.3.1.15
   Glycerol 3-phosphate + Octadecanoyl-ACP (n-C18:0ACP) → 1-octadecanoyl-sn-glycerol 3-phosphate + acyl carrier protein  (cytoplasm)
   Genes: ERR2221226.contigs.RAST.CDS.2079 and ERR2221226.contigs.RAST.CDS.2846

51. 1-octadecanoyl-sn-glycerol 3-phosphate O-acyltransferase (n-C18:0), EC 2.3.1.51
   1-octadecanoyl-sn-glycerol 3-phosphate + Octadecanoyl-ACP (n-C18:0ACP) → acyl carrier protein + 1,2-dioctadecanoyl-sn-glycerol 3-phosphate  (cytoplasm)
   Genes: ERR2221226.contigs.RAST.CDS.2107

52. glycerol-3-phosphate acyltransferase (C18:1), EC 2.3.1.15
   Glycerol 3-phosphate + cis-octadec-11-enoyl-[acyl-carrier protein] (n-C18:1) → 1-octadec-11-enoyl-sn-glycerol 3-phosphate + acyl carrier protein  (cytoplasm)
   Genes: ERR2221226.contigs.RAST.CDS.2079 and ERR2221226.contigs.RAST.CDS.2846

53. 1-octadec-7-enoyl-sn-glycerol 3-phosphate O-acyltransferase (n-C18:1), EC 2.3.1.51
   1-octadec-11-enoyl-sn-glycerol 3-phosphate + cis-octadec-11-enoyl-[acyl-carrier protein] (n-C18:1) → acyl carrier protein + 1,2-dioctadec-11-enoyl-sn-glycerol 3-phosphate  (cytoplasm)
   Genes: ERR2221226.contigs.RAST.CDS.2107

54. CDP-diacylglycerol synthetase (n-C18:1), EC 2.7.7.41
   CTP + H+ + 1,2-dioctadec-11-enoyl-sn-glycerol 3-phosphate → CDP-1,2-dioctadec-11-enoylglycerol + Diphosphate  (cytoplasm)
   Genes: ERR2221226.contigs.RAST.CDS.2116

55. Phosphatidylglycerol synthase (n-C18:1), EC 2.7.8.5
   CDP-1,2-dioctadec-11-enoylglycerol + Glycerol 3-phosphate → CMP + H+ + Phosphatidylglycerophosphate (dioctadec-11-enoyl, n-C18:1)  (cytoplasm)
   Genes: ERR2221226.contigs.RAST.CDS.1052

56. anteisopentadecanoyl-glycerol-3-phosphate O-acyltransferase, EC 2.3.1.15
   fa4coa,Anteiso-C15:0 CoA Anteisopentadecanoyl-CoA + Glycerol 3-phosphate + H+ → 1-anteisopentadecanoyl-sn-glycerol 3-phosphate (12-methyl-tetradecanoyl, anteiso-C15) + CoA  (cytoplasm)
   Genes: ERR2221226.contigs.RAST.CDS.2846 and ERR2221226.contigs.RAST.CDS.2079

57. anteisopentadecanoyl-1-acylglycerol-3-phosphate O-acyltransferase, EC 2.3.1.51
   1-anteisopentadecanoyl-sn-glycerol 3-phosphate (12-methyl-tetradecanoyl, anteiso-C15) + fa4coa,Anteiso-C15:0 CoA Anteisopentadecanoyl-CoA → CoA + H+ + 1,2-dianteisopentadecanoyl-sn-glycerol 3-phosphate (12-methyl-tetradecanoyl, anteiso-C15)  (cytoplasm)
   Genes: ERR2221226.contigs.RAST.CDS.2107

58. anteisopentadecanoyl-phosphatidate cytidylyltransferase, EC 2.7.7.41
   CTP + H+ + 1,2-dianteisopentadecanoyl-sn-glycerol 3-phosphate (12-methyl-tetradecanoyl, anteiso-C15) → CDP-1,2-dianteisopentadecanoylglycerol (12-methyl-tetradecanoyl, anteiso-C15) + Diphosphate  (cytoplasm)
   Genes: ERR2221226.contigs.RAST.CDS.2116

59. anteisopentadecanoyl-CDPdiacylglycerolsn-glycerol-3-phosphate 3-phosphatidyltransferase, EC 2.7.8.5
   CDP-1,2-dianteisopentadecanoylglycerol (12-methyl-tetradecanoyl, anteiso-C15) + Glycerol 3-phosphate → CMP + H+ + Phosphatidylglycerophosphate (12-methyl-tetradecanoyl, anteiso-C15)  (cytoplasm)
   Genes: ERR2221226.contigs.RAST.CDS.1052

60. anteisoheptadecanoyl-glycerol-3-phosphate O-acyltransferase, EC 2.3.1.15
   fa12coa,Anteiso-C17:0 CoA Anteisoheptadecanoyl-CoA + Glycerol 3-phosphate → 1-anteisoheptadecanoyl-sn-glycerol 3-phosphate (14-methyl-hexadecanoyl, anteiso-C17) + CoA  (cytoplasm)
   Genes: ERR2221226.contigs.RAST.CDS.2079 and ERR2221226.contigs.RAST.CDS.2846

61. anteisoheptadecanoyl-1-acylglycerol-3-phosphate O-acyltransferase, EC 2.3.1.51
   1-anteisoheptadecanoyl-sn-glycerol 3-phosphate (14-methyl-hexadecanoyl, anteiso-C17) + fa12coa,Anteiso-C17:0 CoA Anteisoheptadecanoyl-CoA → CoA + 1,2-dianteisoheptadecanoyl-sn-glycerol 3-phosphate (14-methyl-hexadecanoyl, anteiso-C17)  (cytoplasm)
   Genes: ERR2221226.contigs.RAST.CDS.2107

62. anteisoheptadecanoyl-phosphatidate cytidylyltransferase, EC 2.7.7.41
   CTP + H+ + 1,2-dianteisoheptadecanoyl-sn-glycerol 3-phosphate (14-methyl-hexadecanoyl, anteiso-C17) → CDP-1,2-dianteisoheptadecanoylglycerol (14-methyl-hexadecanoyl, anteiso-C17) + Diphosphate  (cytoplasm)
   Genes: ERR2221226.contigs.RAST.CDS.2116

63. anteisoheptadecanoyl-CDPdiacylglycerolsn-glycerol-3-phosphate 3-phosphatidyltransferase, EC 2.7.8.5
   CDP-1,2-dianteisoheptadecanoylglycerol (14-methyl-hexadecanoyl, anteiso-C17) + Glycerol 3-phosphate → CMP + H+ + Phosphatidylglycerophosphate (14-methyl-hexadecanoyl, anteiso-C17)  (cytoplasm)
   Genes: ERR2221226.contigs.RAST.CDS.1052

64. anteisoheptadecanoyl-Phosphatidylglycerophosphate phosphohydrolase, EC 3.1.3.27
   H2O + Phosphatidylglycerophosphate (14-methyl-hexadecanoyl, anteiso-C17) → Phosphatidylglycerol (14-methyl-hexadecanoyl, anteiso-C17) + phosphate  (cytoplasm)

65. anteisoheptadecanoyl-CDPdiacylglycerol-serine O-phosphatidyltransferase, EC 2.7.8.8
   CDP-1,2-dianteisoheptadecanoylglycerol (14-methyl-hexadecanoyl, anteiso-C17) + L-serine → CMP + H+ + Phosphatidylserine (14-methyl-hexadecanoyl, anteiso-C17)  (cytoplasm)

66. anteisoheptadecanoyl-phosphatidylserine decarboxylase, EC 4.1.1.65
   H+ + Phosphatidylserine (14-methyl-hexadecanoyl, anteiso-C17) → CO2 + Phosphatidylethanolamine (14-methyl-hexadecanoyl, anteiso-C17)  (cytoplasm)

67. isotetradecanoyl-glycerol-3-phosphate O-acyltransferase, EC 2.3.1.15
   Glycerol 3-phosphate + H+ + fa1coa,Iso-C14:0 CoA Isotetradecanoyl-CoA → 1-isotetradecanoyl-sn-glycerol 3-phosphate (12-methyl-tridecanoyl, iso-C14) + CoA  (cytoplasm)
   Genes: ERR2221226.contigs.RAST.CDS.2846 and ERR2221226.contigs.RAST.CDS.2079

68. isotetradecanoyl-1-acylglycerol-3-phosphate O-acyltransferase, EC 2.3.1.51
   1-isotetradecanoyl-sn-glycerol 3-phosphate (12-methyl-tridecanoyl, iso-C14) + fa1coa,Iso-C14:0 CoA Isotetradecanoyl-CoA → CoA + H+ + 1,2-diisotetradecanoyl-sn-glycerol 3-phosphate (12-methyl-tridecanoyl, iso-C14)  (cytoplasm)
   Genes: ERR2221226.contigs.RAST.CDS.2107

69. isotetradecanoyl-phosphatidate cytidylyltransferase, EC 2.7.7.41
   CTP + H+ + 1,2-diisotetradecanoyl-sn-glycerol 3-phosphate (12-methyl-tridecanoyl, iso-C14) → CDP-1,2-diisotetradecanoylglycerol (12-methyl-tridecanoyl, iso-C14) + Diphosphate  (cytoplasm)
   Genes: ERR2221226.contigs.RAST.CDS.2116

70. isotetradecanoyl-CDPdiacylglycerolsn-glycerol-3-phosphate 3-phosphatidyltransferase, EC 2.7.8.5
   CDP-1,2-diisotetradecanoylglycerol (12-methyl-tridecanoyl, iso-C14) + Glycerol 3-phosphate → CMP + H+ + Phosphatidylglycerophosphate (12-methyltridecanoyl, iso-C14)  (cytoplasm)
   Genes: ERR2221226.contigs.RAST.CDS.1052

71. isopentadecanoyl-glycerol-3-phosphate O-acyltransferase, EC 2.3.1.15
   Glycerol 3-phosphate + H+ + fa3coa,Iso-C15:0 CoA Isopentadecanoyl-CoA → 1-isopentadecanoyl-sn-glycerol 3-phosphate (13-methyl-tetradecanoyl, iso-C15) + CoA  (cytoplasm)
   Genes: ERR2221226.contigs.RAST.CDS.2846 and ERR2221226.contigs.RAST.CDS.2079

72. isopentadecanoyl-1-acylglycerol-3-phosphate O-acyltransferase, EC 2.3.1.51
   1-isopentadecanoyl-sn-glycerol 3-phosphate (13-methyl-tetradecanoyl, iso-C15) + fa3coa,Iso-C15:0 CoA Isopentadecanoyl-CoA → CoA + H+ + 1,2-diisopentadecanoyl-sn-glycerol 3-phosphate (13-methyl-tetradecanoyl, iso-C15)  (cytoplasm)
   Genes: ERR2221226.contigs.RAST.CDS.2107

73. isopentadecanoyl-phosphatidate cytidylyltransferase, EC 2.7.7.41
   CTP + H+ + 1,2-diisopentadecanoyl-sn-glycerol 3-phosphate (13-methyl-tetradecanoyl, iso-C15) → CDP-1,2-diisopentadecanoylglycerol (13-methyl-tetradecanoyl, iso-C15) + Diphosphate  (cytoplasm)
   Genes: ERR2221226.contigs.RAST.CDS.2116

74. isopentadecanoyl-CDPdiacylglycerolsn-glycerol-3-phosphate 3-phosphatidyltransferase, EC 2.7.8.5
   CDP-1,2-diisopentadecanoylglycerol (13-methyl-tetradecanoyl, iso-C15) + Glycerol 3-phosphate → CMP + H+ + Phosphatidylglycerophosphate (13-methyltetradecanoyl, iso-C15)  (cytoplasm)
   Genes: ERR2221226.contigs.RAST.CDS.1052

75. isohexadecanoyl-glycerol-3-phosphate O-acyltransferase, EC 2.3.1.15
   Glycerol 3-phosphate + H+ + fa6coa,Iso-C16:0 CoA Isohexadecanoyl-CoA → 1-isohexadecanoyl-sn-glycerol 3-phosphate (14-methyl-pentadecanoyl, iso-C16) + CoA  (cytoplasm)
   Genes: ERR2221226.contigs.RAST.CDS.2846 and ERR2221226.contigs.RAST.CDS.2079

76. isohexadecanoyl-1-acylglycerol-3-phosphate O-acyltransferase, EC 2.3.1.51
   1-isohexadecanoyl-sn-glycerol 3-phosphate (14-methyl-pentadecanoyl, iso-C16) + fa6coa,Iso-C16:0 CoA Isohexadecanoyl-CoA → CoA + H+ + 1,2-diisohexadecanoyl-sn-glycerol 3-phosphate (14-methyl-pentadecanoyl, iso-C16)  (cytoplasm)
   Genes: ERR2221226.contigs.RAST.CDS.2107

77. isohexadecanoyl-phosphatidate cytidylyltransferase, EC 2.7.7.41
   CTP + H+ + 1,2-diisohexadecanoyl-sn-glycerol 3-phosphate (14-methyl-pentadecanoyl, iso-C16) → CDP-1,2-diisohexadecanoylglycerol (14-methyl-pentadecanoyl, iso-C16) + Diphosphate  (cytoplasm)
   Genes: ERR2221226.contigs.RAST.CDS.2116

78. isohexadecanoyl-CDPdiacylglycerolsn-glycerol-3-phosphate 3-phosphatidyltransferase, EC 2.7.8.5
   CDP-1,2-diisohexadecanoylglycerol (14-methyl-pentadecanoyl, iso-C16) + Glycerol 3-phosphate → CMP + H+ + Phosphatidylglycerophosphate (14-methylpentadecanoyl, iso-C16)  (cytoplasm)
   Genes: ERR2221226.contigs.RAST.CDS.1052

79. isoheptadecanoyl-glycerol-3-phosphate O-acyltransferase, EC 2.3.1.15
   Glycerol 3-phosphate + fa11coa, Iso-C17:0 CoA Isoheptadecanoyl-CoA → 1-isoheptadecanoyl-sn-glycerol 3-phosphate (15-methyl-hexadecanoyl, iso-C17) + CoA  (cytoplasm)
   Genes: ERR2221226.contigs.RAST.CDS.2079 and ERR2221226.contigs.RAST.CDS.2846

80. isoheptadecanoyl-1-acylglycerol-3-phosphate O-acyltransferase, EC 2.3.1.51
   1-isoheptadecanoyl-sn-glycerol 3-phosphate (15-methyl-hexadecanoyl, iso-C17) + fa11coa, Iso-C17:0 CoA Isoheptadecanoyl-CoA → CoA + 1,2-diisoheptadecanoyl-sn-glycerol 3-phosphate (15-methyl-hexadecanoyl, iso-C17)  (cytoplasm)
   Genes: ERR2221226.contigs.RAST.CDS.2107

81. isoheptadecanoyl-phosphatidate cytidylyltransferase, EC 2.7.7.41
   CTP + H+ + 1,2-diisoheptadecanoyl-sn-glycerol 3-phosphate (15-methyl-hexadecanoyl, iso-C17) → CDP-1,2-diisoheptadecanoylglycerol (15-methyl-hexadecanoyl, iso-C17) + Diphosphate  (cytoplasm)
   Genes: ERR2221226.contigs.RAST.CDS.2116

82. isoheptadecanoyl-CDPdiacylglycerolsn-glycerol-3-phosphate 3-phosphatidyltransferase, EC 2.7.8.5
   CDP-1,2-diisoheptadecanoylglycerol (15-methyl-hexadecanoyl, iso-C17) + Glycerol 3-phosphate → CMP + H+ + Phosphatidylglycerophosphate (15-methyl-hexadecanoyl, iso-C17)  (cytoplasm)
   Genes: ERR2221226.contigs.RAST.CDS.1052

83. isoheptadecanoyl-Phosphatidylglycerophosphate phosphohydrolase, EC 3.1.3.27
   H2O + Phosphatidylglycerophosphate (15-methyl-hexadecanoyl, iso-C17) → Phosphatidylglycerol (15-methyl-hexadecanoyl, iso-C17) + phosphate  (cytoplasm)

84. isoheptadecanoyl-CDPdiacylglycerol-serine O-phosphatidyltransferase, EC 2.7.8.8
   CDP-1,2-diisoheptadecanoylglycerol (15-methyl-hexadecanoyl, iso-C17) + L-serine → CMP + H+ + Phosphatidylserine (15-methyl-hexadecanoyl, iso-C17)  (cytoplasm)

85. isoheptadecanoyl-phosphatidylserine decarboxylase, EC 4.1.1.65
   H+ + Phosphatidylserine (15-methyl-hexadecanoyl, iso-C17) → CO2 + Phosphatidylethanolamine (15-methyl-hexadecanoyl, iso-C17)  (cytoplasm)

86. glycerol-3-phosphate cytidylyltransferase, EC 2.7.7.39
   CTP + Glycerol 3-phosphate + H+ → CDPglycerol + Diphosphate  (cytoplasm)

87. Glycerol-3-Phosphate Dehydrogenase (NAD), EC 1.1.1.94
   Glycerol 3-phosphate + NAD+ ⇌ Dihydroxyacetone phosphate + H+ + NADH  (cytoplasm)
   Genes: ERR2221226.contigs.RAST.CDS.1021

88. glycerol-3-phosphate dehydrogenase (NADP), EC 1.1.1.94
   Glycerol 3-phosphate + NADP+ → Dihydroxyacetone phosphate + H+ + NADPH  (cytoplasm)
   Genes: ERR2221226.contigs.RAST.CDS.1021

89. glycerol-3-phosphate dehydrogenase (ubiquinone-8), EC 1.1.99.5
   Glycerol 3-phosphate + Ubiquinone-8 → Dihydroxyacetone phosphate + Ubiquinol-8  (cytoplasm)
   Genes: ERR2221226.contigs.RAST.CDS.1878

90. glycerol-3-phosphate dehydrogenase (menaquinone-8), EC 1.1.99.5
   Glycerol 3-phosphate + Menaquinone 8 → Dihydroxyacetone phosphate + Menaquinol 8  (cytoplasm)
   Genes: ERR2221226.contigs.RAST.CDS.1878

91. glycerol-3-phosphate dehydrogenase (demethylmenaquinone-8), EC 1.1.99.5
   2-Demethylmenaquinone 8 + Glycerol 3-phosphate → 2-Demethylmenaquinol 8 + Dihydroxyacetone phosphate  (cytoplasm)
   Genes: ERR2221226.contigs.RAST.CDS.1878

92. glycerol 3 phosphate dehydrogenase FAD, EC 1.1.5.3
   FAD + Glycerol 3-phosphate → Dihydroxyacetone phosphate + FADH2  (cytoplasm)
   Genes: ERR2221226.contigs.RAST.CDS.1878

93. Phosphatidylserine syntase (n-C18:0), EC 2.7.8.8
   CDP-1,2-dioctadecanoylglycerol + L-serine → CMP + H+ + phosphatidylserine (dioctadecanoyl, n-C18:0)  (cytoplasm)

94. Phosphatidylserine decarboxylase (n-C18:0), EC 4.1.1.65
   H+ + phosphatidylserine (dioctadecanoyl, n-C18:0) → CO2 + phosphatidylethanolamine (dioctadecanoyl, n-C18:0)  (cytoplasm)

95. apolipoprotein N acyl transferase, EC 2.3.1.-
   Acetyl-CoA + H2O + 2,3,4,5-Tetrahydrodipicolinate ⇌ N Acetyl L 2 amino 6 oxopimelate + CoA  (cytoplasm)
   Genes: ERR2221226.contigs.RAST.CDS.2309

96. diacylglycerol kinase (n-C12:0), EC 2.7.1.107
   1,2-Diacyl-sn-glycerol (didodecanoyl, n-C12:0) + ATP → ADP + H+ + 1,2-didodecanoyl-sn-glycerol 3-phosphate  (cytoplasm)
   Genes: ERR2221226.contigs.RAST.CDS.2186

97. diacylglycerol kinase (n-C14:0), EC 2.7.1.107
   1,2-Diacyl-sn-glycerol (ditetradecanoyl, n-C14:0) + ATP → ADP + H+ + 1,2-ditetradecanoyl-sn-glycerol 3-phosphate  (cytoplasm)
   Genes: ERR2221226.contigs.RAST.CDS.2186

98. diacylglycerol kinase (n-C14:1), EC 2.7.1.107
   1,2-Diacyl-sn-glycerol (ditetradec-7-enoyl, n-C14:1) + ATP → ADP + H+ + 1,2-ditetradec-7-enoyl-sn-glycerol 3-phosphate  (cytoplasm)
   Genes: ERR2221226.contigs.RAST.CDS.2186

99. diacylglycerol kinase (n-C16:0), EC 2.7.1.107
   1,2-Diacyl-sn-glycerol (dihexadecanoyl, n-C16:0) + ATP → ADP + H+ + 1,2-dihexadecanoyl-sn-glycerol 3-phosphate  (cytoplasm)
   Genes: ERR2221226.contigs.RAST.CDS.2186

100. diacylglycerol kinase (n-C16:1), EC 2.7.1.107
   1,2-Diacyl-sn-glycerol (dihexadec-9-enoyl, n-C16:1) + ATP → ADP + H+ + 1,2-dihexadec-9-enoyl-sn-glycerol 3-phosphate  (cytoplasm)
   Genes: ERR2221226.contigs.RAST.CDS.2186

101. diacylglycerol kinase (n-C18:0), EC 2.7.1.107
   1,2-Diacyl-sn-glycerol (dioctadecanoyl, n-C18:0) + ATP → ADP + H+ + 1,2-dioctadecanoyl-sn-glycerol 3-phosphate  (cytoplasm)
   Genes: ERR2221226.contigs.RAST.CDS.2186

102. diacylglycerol kinase (n-C18:1), EC 2.7.1.107
   1,2-Diacyl-sn-glycerol (dioctadec-11-enoyl, n-C18:1) + ATP → ADP + H+ + 1,2-dioctadec-11-enoyl-sn-glycerol 3-phosphate  (cytoplasm)
   Genes: ERR2221226.contigs.RAST.CDS.2186

103. Glycerophosphodiester Phosphodiesterase (Glycerophosphocholine), EC 3.1.4.2, 3.1.4.46
   sn-Glycero-3-phosphocholine + H2O → Choline + Glycerol 3-phosphate + H+  (cytoplasm)
   Genes: ERR2221226.contigs.RAST.CDS.694 or ERR2221226.contigs.RAST.CDS.161 or ERR2221226.contigs.RAST.CDS.140

104. Glycerophosphodiester phosphodiesterase (Glycerophosphoethanolamine), EC 3.1.4.46
   sn-Glycero-3-phosphoethanolamine + H2O → Ethanolamine + Glycerol 3-phosphate + H+  (cytoplasm)
   Genes: ERR2221226.contigs.RAST.CDS.694 or ERR2221226.contigs.RAST.CDS.161 or ERR2221226.contigs.RAST.CDS.140

105. Glycerophosphodiester phosphodiesterase (Glycerophosphoglycerol), EC 3.1.4.46
   Glycerophosphoglycerol + H2O → Glycerol 3-phosphate + Glycerol + H+  (cytoplasm)
   Genes: ERR2221226.contigs.RAST.CDS.694 or ERR2221226.contigs.RAST.CDS.161 or ERR2221226.contigs.RAST.CDS.140

106. anteisoheptadecanoyl-Diacylglycerol kinase, EC 2.7.1.107
   1,2-Dianteisoheptadecanoyl-sn-glycerol + ATP → ADP + H+ + 1,2-dianteisoheptadecanoyl-sn-glycerol 3-phosphate (14-methyl-hexadecanoyl, anteiso-C17)  (cytoplasm)
   Genes: ERR2221226.contigs.RAST.CDS.2186

107. anteisopentadecanoyl-Diacylglycerol kinase, EC 2.7.1.107
   1,2-Dianteisopentadecanoyl-sn-glycerol + ATP → ADP + H+ + 1,2-dianteisopentadecanoyl-sn-glycerol 3-phosphate (12-methyl-tetradecanoyl, anteiso-C15)  (cytoplasm)
   Genes: ERR2221226.contigs.RAST.CDS.2186

108. isoheptadecanoyl-Diacylglycerol kinase, EC 2.7.1.107
   1,2-Diisoheptadecanoyl-sn-glycerol + ATP → ADP + H+ + 1,2-diisoheptadecanoyl-sn-glycerol 3-phosphate (15-methyl-hexadecanoyl, iso-C17)  (cytoplasm)
   Genes: ERR2221226.contigs.RAST.CDS.2186

109. isohexadecanoyl-Diacylglycerol kinase, EC 2.7.1.107
   1,2-Diisohexadecanoyl-sn-glycerol + ATP → ADP + H+ + 1,2-diisohexadecanoyl-sn-glycerol 3-phosphate (14-methyl-pentadecanoyl, iso-C16)  (cytoplasm)
   Genes: ERR2221226.contigs.RAST.CDS.2186

110. isopentadecanoyl-Diacylglycerol kinase, EC 2.7.1.107
   1,2-Diisopentadecanoyl-sn-glycerol + ATP → ADP + H+ + 1,2-diisopentadecanoyl-sn-glycerol 3-phosphate (13-methyl-tetradecanoyl, iso-C15)  (cytoplasm)
   Genes: ERR2221226.contigs.RAST.CDS.2186

111. isotetradecanoyl-Diacylglycerol kinase, EC 2.7.1.107
   1,2-Diisotetradecanoyl-sn-glycerol + ATP → ADP + H+ + 1,2-diisotetradecanoyl-sn-glycerol 3-phosphate (12-methyl-tridecanoyl, iso-C14)  (cytoplasm)
   Genes: ERR2221226.contigs.RAST.CDS.2186

Genes: ERR2221226.contigs.RAST.CDS.254, ERR2221226.contigs.RAST.CDS.2107, ERR2221226.contigs.RAST.CDS.2309, ERR2221226.contigs.RAST.CDS.2897, ERR2221226.contigs.RAST.CDS.2704, ERR2221226.contigs.RAST.CDS.2186, ERR2221226.contigs.RAST.CDS.2116, ERR2221226.contigs.RAST.CDS.2846, ERR2221226.contigs.RAST.CDS.2079, ERR2221226.contigs.RAST.CDS.1021, ERR2221226.contigs.RAST.CDS.1878, ERR2221226.contigs.RAST.CDS.53, ERR2221226.contigs.RAST.CDS.2406, ERR2221226.contigs.RAST.CDS.1879, ERR2221226.contigs.RAST.CDS.694, ERR2221226.contigs.RAST.CDS.161, ERR2221226.contigs.RAST.CDS.140, ERR2221226.contigs.RAST.CDS.1052

Subsystem: Glycerophospholipid metabolism